# Coenzyme metabolism > coenzyme A biosynthesis > phosphopantothenoylcysteine decarboxylase

Organism: Solanum tuberosum
Source: MapMan bin assignment (PLAZA 5.0)

Genes assigned to this bin (1):
- LOC102599326 (probable phosphopantothenoylcysteine decarboxylase)

Identifier: 7.4.4
Parent bin: Coenzyme metabolism > coenzyme A biosynthesis
